A KEGG organism pathway
Organism: Nocardioides daphniae (Prokaryotes > Bacteria > Actinomycetota > Nocardioides)
The steps and any description are KEGG's general ones. This genome's genes are matched to them by orthology.

[Reactions]
Acetyl-CoA <=> Acetoacetyl-CoA. 2 Acetyl-CoA <=> CoA + Acetoacetyl-CoA (R00238, EC 2.3.1.9). Catalysed by acetyl-CoA C-acetyltransferase: E2C04_01310, E2C04_03315, E2C04_07650, E2C04_11810, E2C04_17245.
(S)-3-Hydroxy-3-methylglutaryl-CoA => Acetoacetate + Acetyl-CoA. (S)-3-Hydroxy-3-methylglutaryl-CoA <=> Acetyl-CoA + Acetoacetate (R01360, EC 4.1.3.4). Catalysed by hydroxymethylglutaryl-CoA lyase: E2C04_00975.
Acetoacetate <=> Acetoacetyl-CoA. Succinyl-CoA + Acetoacetate <=> Succinate + Acetoacetyl-CoA (R00410, EC 2.8.3.5). Catalysed by 3-oxoacid CoA-transferase: E2C04_16430.
Succinate <=> Fumarate. Quinone + Succinate <=> Hydroquinone + Fumarate (R02164, EC 1.3.5.1). Catalysed by succinate dehydrogenase iron-sulfur subunit: E2C04_13405; succinate dehydrogenase cytochrome b subunit: E2C04_13395.
Pyruvate => (S)-2-Acetolactate. (S)-2-Acetolactate + CO2 <=> 2 Pyruvate (R00226, EC 2.2.1.6). Catalysed by acetolactate synthase I/III small subunit: ilvN (E2C04_05840).
Pyruvate => Acetyl-CoA. 2 Reduced ferredoxin + Acetyl-CoA + CO2 + 2 H+ <=> 2 Oxidized ferredoxin + Pyruvate + CoA (R01196, EC 1.2.7.11). Catalysed by 2-oxoglutarate/2-oxoacid ferredoxin oxidoreductase subunit beta: E2C04_02970, E2C04_15400.
Crotonoyl-CoA <=> (S)-3-Hydroxybutanoyl-CoA. (S)-3-Hydroxybutanoyl-CoA <=> Crotonoyl-CoA + H2O (R03026, EC 4.2.1.150, 4.2.1.17). Catalysed by enoyl-CoA hydratase: E2C04_11755; short-chain-enoyl-CoA hydratase: E2C04_03135.
(S)-3-Hydroxybutanoyl-CoA <=> Acetoacetyl-CoA. (S)-3-Hydroxybutanoyl-CoA + NADP+ <=> Acetoacetyl-CoA + NADPH + H+ (R01976, EC 1.1.1.157). Catalysed by 3-hydroxybutyryl-CoA dehydrogenase: E2C04_03305, E2C04_11850.
Succinyl-CoA <=> Succinate. Succinyl-CoA + Acetate <=> Acetyl-CoA + Succinate (R10343, EC 2.8.3.18). Catalysed by succinyl-CoA:acetate CoA-transferase: E2C04_16375.

Name of this pathway: Butanoate metabolism - Nocardioides daphniae
KEGG pathway ndp00650
Class: Metabolism > Carbohydrate metabolism
